Tryptophan metabolism - Thermomonospora curvata
KEGG pathway tcu00380
Organism: Thermomonospora curvata (Prokaryotes > Bacteria > Actinomycetota > Thermomonospora)
The steps and any description are KEGG's general ones. This genome's genes are matched to them by orthology.
Class: Metabolism > Amino acid metabolism

[Reactions]
  2-Aminomuconate semialdehyde => 2-Aminomuconate. 2-Aminomuconate semialdehyde + NAD+ + H2O <=> 2-Aminomuconate + H+ + NADH (R03889, EC 1.2.1.32). Catalysed by aminomuconate-semialdehyde/2-hydroxymuconate-6-semialdehyde dehydrogenase: Tcur_0539.
  3-Hydroxyanthranilate => Cinnavalininate. 2 3-Hydroxyanthranilate + 4 Oxygen <=> Cinnavalininate + 2 Superoxide + 2 Hydrogen peroxide + 2 H+ (R02670, EC 1.11.1.21, 1.11.1.6). Catalysed by catalase: Tcur_2447; catalase-peroxidase: Tcur_1936.
  Indole-3-acetaldehyde => Indole-3-acetate. Indole-3-acetaldehyde + NAD+ + H2O <=> Indole-3-acetate + NADH + H+ (R02678, EC 1.2.1.3). Catalysed by aldehyde dehydrogenase (NAD+): Tcur_2580, Tcur_0851, Tcur_1827.
  (Indol-3-yl)acetamide => Indole-3-acetate. (Indol-3-yl)acetamide + H2O <=> Indole-3-acetate + Ammonia (R03096, EC 3.5.1.4). Catalysed by amidase: Tcur_1346, Tcur_3358, Tcur_1781, Tcur_0618.
  3-Hydroxykynurenamine => 4,8-Dihydroxyquinoline. 3-Hydroxykynurenamine + Oxygen <=> 4,8-Dihydroxyquinoline + Ammonia + Hydrogen peroxide (R04907, EC 1.4.3.4). Catalysed by monoamine oxidase: Tcur_3201.
  2-Oxoadipate => Glutaryl-CoA. 2-Oxoadipate + CoA + NAD+ <=> Glutaryl-CoA + CO2 + NADH + H+ (R01933, EC 1.2.1.-). Catalysed by dihydrolipoyl dehydrogenase: Tcur_3092, Tcur_3815.
  Glutaryl-CoA => Crotonoyl-CoA. Glutaryl-CoA + Electron-transferring flavoprotein <=> Crotonoyl-CoA + Reduced electron-transferring flavoprotein + CO2 (R02488, EC 1.3.8.6). Catalysed by glutaryl-CoA dehydrogenase: Tcur_0541.
  Crotonoyl-CoA => (S)-3-Hydroxybutanoyl-CoA. (S)-3-Hydroxybutanoyl-CoA <=> Crotonoyl-CoA + H2O (R03026, EC 4.2.1.17). Catalysed by enoyl-CoA hydratase: Tcur_2497.
  Acetoacetyl-CoA => Acetyl-CoA. 2 Acetyl-CoA <=> CoA + Acetoacetyl-CoA (R00238, EC 2.3.1.16, 2.3.1.9). Catalysed by acetyl-CoA C-acetyltransferase: Tcur_3474, Tcur_3495, Tcur_3981, Tcur_1472, Tcur_2713, Tcur_1860, Tcur_3654, Tcur_3890, Tcur_0842, Tcur_1045, Tcur_4616.
  5-Hydroxykynurenamine => 4,6-Dihydroxyquinoline. 5-Hydroxykynurenamine + H2O + Oxygen <=> 4,6-Dihydroxyquinoline + Ammonia + Hydrogen peroxide + H2O (R04908, EC 1.4.3.4). Catalysed by monoamine oxidase: Tcur_3201.
  Serotonin => 5-Hydroxyindoleacetaldehyde. Serotonin + H2O + Oxygen <=> 5-Hydroxyindoleacetaldehyde + Ammonia + Hydrogen peroxide (R02908, EC 1.4.3.4). Catalysed by monoamine oxidase: Tcur_3201.
  5-Hydroxyindoleacetaldehyde => 5-Hydroxyindoleacetate. 5-Hydroxyindoleacetaldehyde + NAD+ + H2O <=> 5-Hydroxyindoleacetate + H+ + NADH (R04903, EC 1.2.1.3). Catalysed by aldehyde dehydrogenase (NAD+): Tcur_2580, Tcur_0851, Tcur_1827.
  Tryptamine => Indole-3-acetaldehyde. Tryptamine + H2O + Oxygen <=> Indole-3-acetaldehyde + Ammonia + Hydrogen peroxide (R02173, EC 1.4.3.4). Catalysed by monoamine oxidase: Tcur_3201.
